L-isoleucine biosynthesis in Halovenus aranensis

Class: Amino-acid biosynthesis. Proteins placed by automatic annotation (unreviewed entries).

Sub-pathway: L-isoleucine from 2-oxobutanoate
Step 1 of 4: acetolactate synthase (EC 2.2.1.6). Genes: SAMN05216226_10599 (A0A1G8UT06)
  2 pyruvate + H(+) = (2S)-2-acetolactate + CO2 [RHEA:25249]
Step 2 of 4: ketol-acid reductoisomerase (NADP(+)) (EC 1.1.1.86); ketol-acid reductoisomerase [NAD(P)(+)] (EC 1.1.1.383); ketol-acid reductoisomerase (NAD(+)) (EC 1.1.1.382). Genes: ilvC (SAMN05216226_10597, A0A1G8USQ8)
  (2R)-2,3-dihydroxy-3-methylbutanoate + NADP(+) = (2S)-2-acetolactate + NADPH + H(+) [RHEA:22068]
  (2R,3R)-2,3-dihydroxy-3-methylpentanoate + NADP(+) = (S)-2-ethyl-2-hydroxy-3-oxobutanoate + NADPH + H(+) [RHEA:13493]
  (2R)-2,3-dihydroxy-3-methylbutanoate + NAD(+) = (2S)-2-acetolactate + NADH + H(+) [RHEA:30627]
Step 3 of 4: dihydroxy-acid dehydratase (EC 4.2.1.9). Genes: ilvD (SAMN05216226_105101, A0A1G8USR1)
  (2R,3R)-2,3-dihydroxy-3-methylpentanoate = (S)-3-methyl-2-oxopentanoate + H2O [RHEA:27694]
  (2R)-2,3-dihydroxy-3-methylbutanoate = 3-methyl-2-oxobutanoate + H2O [RHEA:24809]
Step 4 of 4: branched-chain-amino-acid transaminase (EC 2.6.1.42). Genes: ilvE (SAMN05216226_105191, A0A1G8V023)
  L-valine + 2-oxoglutarate = 3-methyl-2-oxobutanoate + L-glutamate [RHEA:24813]
  L-isoleucine + 2-oxoglutarate = (S)-3-methyl-2-oxopentanoate + L-glutamate [RHEA:24801]
  L-leucine + 2-oxoglutarate = 4-methyl-2-oxopentanoate + L-glutamate [RHEA:18321]

Not placed at a step:
Other members. Genes: SAMN05216226_10598 (A0A1G8USJ3), SAMN05216226_11420 (A0A1G8YBY8)
